Glutathione biosynthesis in Lysobacter enzymogenes

Class: Sulfur metabolism. Proteins placed by automatic annotation (unreviewed entries).

Sub-pathway: glutathione from L-cysteine and L-glutamate
Step 2 of 2: glutathione synthase (EC 6.3.2.3). Genes: gshB (GLE_3964, A0A0S2DL54)
  gamma-L-glutamyl-L-cysteine + glycine + ATP = glutathione + ADP + phosphate + H(+) [RHEA:13557]
